# Lysine degradation - Flavobacterium pectinovorum
KEGG pathway fpec00310
Organism: Flavobacterium pectinovorum (Prokaryotes > Bacteria > Bacteroidota > Flavobacterium)
Derived from the reference map by orthology, which does not show that the pathway is active here.
Class: Metabolism > Amino acid metabolism

Reactions
- Glutaryl-CoA => Crotonoyl-CoA. Glutaryl-CoA + Electron-transferring flavoprotein <=> Crotonoyl-CoA + Reduced electron-transferring flavoprotein + CO2 (R02488, EC 1.3.8.6). Catalysed by glutaryl-CoA dehydrogenase: Q1W71_18680.
- Acetoacetyl-CoA => Acetyl-CoA. 2 Acetyl-CoA <=> CoA + Acetoacetyl-CoA (R00238, EC 2.3.1.9). Catalysed by acetyl-CoA C-acetyltransferase: Q1W71_02440, Q1W71_09165.
- L-Lysine <=> D-Lysine (R00460, EC 5.1.1.10). Catalysed by amino-acid racemase: Q1W71_09605.
- L-2-Aminoadipate 6-semialdehyde <=> L-2-Aminoadipate (R13037). Catalysed by L-aminoadipate-semialdehyde dehydrogenase: Q1W71_18325.
- [Dihydrolipoyllysine-residue succinyltransferase] S-glutaryldihydrolipoyllysine => Glutaryl-CoA. Glutaryl-CoA + Enzyme N6-(dihydrolipoyl)lysine <=> CoA + [Dihydrolipoyllysine-residue succinyltransferase] S-glutaryldihydrolipoyllysine (R02571, EC 2.3.1.61). Catalysed by 2-oxoglutarate dehydrogenase E2 component (dihydrolipoamide succinyltransferase): Q1W71_11040, odhB (Q1W71_18460).
- Enzyme N6-(dihydrolipoyl)lysine => Enzyme N6-(lipoyl)lysine. Enzyme N6-(dihydrolipoyl)lysine + NAD+ <=> Enzyme N6-(lipoyl)lysine + NADH + H+ (R07618, EC 1.8.1.4). Catalysed by dihydrolipoyl dehydrogenase: lpdA (Q1W71_03570), lpdA (Q1W71_09520), lpdA (Q1W71_23595).
- 4-Trimethylammoniobutanal => 4-Trimethylammoniobutanoate. 4-Trimethylammoniobutanal + NAD+ + H2O <=> 4-Trimethylammoniobutanoate + NADH + H+ (R03283, EC 1.2.1.3). Catalysed by aldehyde dehydrogenase (NAD+): Q1W71_09695, Q1W71_20420.
